Protoheme biosynthesis in Metabacillus lacus

Class: Porphyrin-containing compound metabolism. Proteins placed by automatic annotation (unreviewed entries).

Member: coproporphyrinogen III oxidase (coproporphyrin-forming) (EC 1.3.3.15). Genes: hemY (GJU40_04565, A0A7X2IX53)
  coproporphyrinogen III + 3 O2 = coproporphyrin III + 3 H2O2 [RHEA:43436]
Member: coproporphyrin ferrochelatase (EC 4.99.1.9). Genes: hemH (GJU40_04570, A0A7X2IX50)
  Fe-coproporphyrin III + 2 H(+) = coproporphyrin III + Fe(2+) [RHEA:49572]
